Pathway: Aminobenzoate degradation - Phenylobacterium zucineum
KEGG pathway pzu00627
Organism: Phenylobacterium zucineum (Prokaryotes > Bacteria > Alphaproteobacteria > Phenylobacterium)
Derived from the reference map by orthology, which does not show that the pathway is active here.
Class: Metabolism > Xenobiotics biodegradation and metabolism

[Reactions]
- Benzoyl phosphate => Benzoate. Benzoyl phosphate + H2O <=> Benzoate + Orthophosphate (R01421, EC 3.6.1.7). Catalysed by acylphosphatase: PHZ_c0095.
- Phenol => 4-Hydroxybenzoate. 4-Hydroxybenzoate <=> Phenol + CO2 (R01238, EC 4.1.1.61). Catalysed by flavin prenyltransferase: ubiX (PHZ_c3291).
- Thiobenzamide => Thiobenzamide S-oxide. Thiobenzamide + Oxygen + NADPH + H+ <=> Thiobenzamide S-oxide + NADP+ + H2O (R07836, EC 1.14.13.-). Catalysed by monooxygenase: PHZ_c1911, PHZ_p0310.
- Thiobenzamide S-oxide => Thiobenzamide S,S-dioxide. Thiobenzamide S-oxide + NADPH + H+ + Oxygen <=> Thiobenzamide S,S-dioxide + NADP+ + H2O (R07837, EC 1.14.13.-). Catalysed by monooxygenase: PHZ_c1911, PHZ_p0310.
- Benzamide => Benzoate. Benzamide + H2O <=> Benzoate + Ammonia (R05590, EC 3.5.1.4). Catalysed by amidase: PHZ_c2673, PHZ_c2497, PHZ_c2274, PHZ_c1200.
